Biosynthesis of enediyne antibiotics - Kribbella sp. CA-293567
KEGG pathway kri01059
Organism: Kribbella sp. CA-293567 (Prokaryotes > Bacteria > Actinomycetota > Kribbella)
The steps and any description are KEGG's general ones. This genome's genes are matched to them by orthology.
Only part of this genome's gene assignments is listed here.
Class: Metabolism > Metabolism of terpenoids and polyketides

Genes
OX958_34760: epoxide hydrolase [K21159]
